Organism: Auxenochlorella protothecoides. Proteins placed by automatic annotation (unreviewed entries).

Sub-pathway: acetoacetate and fumarate from L-phenylalanine
Step 6 of 6: fumarylacetoacetase (EC 3.7.1.2). Genes: F751_0890 (A0A087SHZ8)
  4-fumarylacetoacetate + H2O = acetoacetate + fumarate + H(+) [RHEA:10244]

Not placed at a step:
Other members. Genes: F751_2557 (A0A087SJ11)

Pathway: L-phenylalanine degradation (amino-acid degradation) in Auxenochlorella protothecoides.
